Menaquinone biosynthesis in Capnocytophaga endodontalis

Class: Quinol/quinone metabolism. Proteins placed by automatic annotation (unreviewed entries).

Sub-pathway: menaquinol from 1,4-dihydroxy-2-naphthoate
Step 1 of 2: 1,4-dihydroxy-2-naphthoate polyprenyltransferase (EC 2.5.1.74). Genes: menA (CBG49_01375, A0A1Z4BKP8)
  an all-trans-polyprenyl diphosphate + 1,4-dihydroxy-2-naphthoate + H(+) = a 2-demethylmenaquinol + CO2 + diphosphate [RHEA:26478]
Step 2 of 2: demethylmenaquinone methyltransferase (EC 2.1.1.163). Genes: menG (CBG49_08035, A0A1Z4BP08)
  a 2-demethylmenaquinol + S-adenosyl-L-methionine = a menaquinol + S-adenosyl-L-homocysteine + H(+) [RHEA:42640]

Not placed at a step:
Member: 2-succinyl-5-enolpyruvyl-6-hydroxy-3-cyclohexene-1-carboxylic-acid synthase (EC 2.2.1.9). Genes: menD (CBG49_08335, A0A1Z4BP61)
  isochorismate + 2-oxoglutarate + H(+) = 5-enolpyruvoyl-6-hydroxy-2-succinyl-cyclohex-3-ene-1-carboxylate + CO2 [RHEA:25593]
Member: 1,4-dihydroxy-2-naphthoyl-CoA synthase (EC 4.1.3.36). Genes: menB (CBG49_00900, A0A1Z4BKC7)
  2-succinylbenzoyl-CoA + H(+) = 1,4-dihydroxy-2-naphthoyl-CoA + H2O [RHEA:26562]
